Siroheme biosynthesis in Yoonia litorea

Class: Porphyrin-containing compound metabolism. Proteins placed by automatic annotation (unreviewed entries).

Sub-pathway: sirohydrochlorin from precorrin-2
Step 1 of 1: precorrin-2 dehydrogenase (EC 1.3.1.76). Genes: SAMN05444714_0813 (A0A1I6LRG7), SAMN05444714_1532 (A0A1I6MC80)
  precorrin-2 + NAD(+) = sirohydrochlorin + NADH + 2 H(+) [RHEA:15613]

Not placed at a step:
Other members. Genes: SAMN05444714_1410 (A0A1I6M9U1)
